A KEGG organism pathway
Organism: Neisseria dumasiana (Prokaryotes > Bacteria > Betaproteobacteria > Neisseria)
Projected from a reference pathway through KEGG orthologs, so not all of it need apply to this organism.

Reaction sequence 1
(1) D-Glucose 1-phosphate => dTDP-glucose. dTTP + D-Glucose 1-phosphate <=> Diphosphate + dTDP-glucose (R02328, EC 2.7.7.24). Catalysed by glucose-1-phosphate thymidylyltransferase: rfbA (LVJ88_08385).
(2) dTDP-glucose => dTDP-4-oxo-6-deoxy-D-glucose. dTDP-glucose <=> dTDP-4-oxo-6-deoxy-D-glucose + H2O (R06513, EC 4.2.1.46). Catalysed by dTDP-glucose 4,6-dehydratase: rfbB (LVJ88_08380).
(3) dTDP-4-oxo-6-deoxy-D-glucose <=> dTDP-4-dehydro-beta-L-rhamnose (R06514, EC 5.1.3.13). Catalysed by dTDP-4-dehydrorhamnose 3,5-epimerase: rfbC (LVJ88_08395).
(4) dTDP-4-dehydro-beta-L-rhamnose => dTDP-L-rhamnose. dTDP-L-rhamnose + NADP+ <=> dTDP-4-dehydro-beta-L-rhamnose + NADPH + H+ (R02777, EC 1.1.1.133). Catalysed by dTDP-4-dehydrorhamnose reductase: rfbD (LVJ88_08390), rfbD (LVJ88_10865).

Further reactions
* D-Glucose 1-phosphate <=> D-Glucose 6-phosphate (R08639, EC 5.4.2.2). Catalysed by phosphomannomutase / phosphoglucomutase: LVJ88_06660.
* 1D-myo-Inositol 3-phosphate => myo-Inositol. 1D-myo-Inositol 3-phosphate + H2O <=> myo-Inositol + Orthophosphate (R01187, EC 3.1.3.25). Catalysed by myo-inositol-1(or 4)-monophosphatase: LVJ88_02695, LVJ88_10045.
* D-Glucose => D-Glucose 6-phosphate. ATP + D-Glucose <=> ADP + D-Glucose 6-phosphate (R00299, EC 2.7.1.2). Catalysed by glucokinase: LVJ88_05070.

Name of this pathway: Streptomycin biosynthesis - Neisseria dumasiana
KEGG pathway ndu00521
Class: Metabolism > Biosynthesis of other secondary metabolites

Streptomycin is an aminocyclitol-aminoglycoside antibiotic produced by Streptomyces griseus. Streptomycin consists of aminocyclitol (streptidine), 6-deoxyhexose (streptose), and N-methyl-L-glucosamine moieties, which are formed by independent biosynthetic pathways. All of the moieties are derived from D-glucose. The streptidine moiety is synthesized via myo-inositol, which is then oxidized at C-1 and transaminated to give scyllo-inosamine. After phosphorylation, the compound is transamidinated by arginine. The same procedure is repeated at the C-3 position. The streptose moiety is made from D-glucose via a dTDP-glucose pathway. The exact biosynthetic route for the N-methyl-L-glucosamine moiety is unknown, though the biosynthetic gene cluster have been proposed.

Modules complete in this genome
* dTDP-L-Rha biosynthesis, Glc-1P => dTDP-L-Rha (M00793)
